Glycerol fermentation in Verticillium dahliae VdLs.17

Class: Polyol metabolism. Proteins placed by automatic annotation (unreviewed entries).

Sub-pathway: glycerone phosphate from glycerol (oxidative route)
Step 2 of 2: glycerone kinase (EC 2.7.1.29); triokinase (EC 2.7.1.28). Genes: VDAG_09239 (G2XGF7), VDAG_09331 (G2XGP9), VDAG_09648 (G2XHZ8)
  dihydroxyacetone + ATP = dihydroxyacetone phosphate + ADP + H(+) [RHEA:15773]
  D-glyceraldehyde + ATP = D-glyceraldehyde 3-phosphate + ADP + H(+) [RHEA:13941]
